EMBL GEMs Oceanibulbus indolifex HEL 45: Glyoxylate and dicarboxylate metabolism
Organism: Oceanibulbus indolifex HEL 45
4 reactions and 6 genes.
The model file names no subsystems; reactions are grouped by the subsystem or pathway that their identifiers have in BiGG, VMH, KEGG or MetaCyc, so a group may be only a fragment of its pathway.

reaction | equation | compartment | EC | gene rule | PMID
Glycolate oxidase | Glycolate + O2 -> Glyoxylate + Hydrogen peroxide | cytosol | 1.1.3.15 | WP_007118645.1 and WP_007118646.1 and WP_007118648.1 | -
Glyoxylate oxidase | Glyoxylate + H2O + NAD+ -> 2 H+ + NADH + Oxalate | cytosol | - | WP_007118772.1 | -
Serine-glyoxilate aminotransferase | Glyoxylate + L-Serine <-> Glycine + Hydroxypyruvate | cytosol | 2.6.1.45 | WP_007119397.1 | -
Glycine oxidase | Glycine + H2O + O2 -> Glyoxylate + Hydrogen peroxide + Ammonium | cytosol | 1.4.3.19, 1.4.3.3 | WP_040700307.1 | -

Genes: WP_007118772.1, WP_007118645.1, WP_007118646.1, WP_007118648.1, WP_040700307.1, WP_007119397.1